Propanoate metabolism - Nitrosococcus wardiae
KEGG pathway nwr00640
Organism: Nitrosococcus wardiae (Prokaryotes > Bacteria > other Gammaproteobacteria > Nitrosococcus)
Derived from the reference map by orthology, which does not show that the pathway is active here.
Class: Metabolism > Carbohydrate metabolism

[Reactions]
  Propenoyl-CoA <=> 3-Hydroxypropionyl-CoA. 3-Hydroxypropionyl-CoA <=> Propenoyl-CoA + H2O (R03045, EC 4.2.1.17). Catalysed by 3-hydroxyacyl-CoA dehydrogenase / enoyl-CoA hydratase / 3-hydroxybutyryl-CoA epimerase: E3U44_09610, fadJ (E3U44_14700).
  Oxaloacetate + Propanoyl-CoA <=> 2-Methylcitrate. 2-Methylcitrate + CoA <=> Propanoyl-CoA + Oxaloacetate + H2O (R00931, EC 2.3.3.5). Catalysed by 2-methylcitrate synthase: prpC (E3U44_17255).
  2-Methylcitrate => (Z)-But-2-ene-1,2,3-tricarboxylate. 2-Methylcitrate <=> (Z)-But-2-ene-1,2,3-tricarboxylate + H2O (R04424, EC 4.2.1.79). Catalysed by 2-methylcitrate dehydratase: E3U44_13140, E3U44_17250.
  (Z)-But-2-ene-1,2,3-tricarboxylate <=> (2S,3R)-3-Hydroxybutane-1,2,3-tricarboxylate. (2S,3R)-3-Hydroxybutane-1,2,3-tricarboxylate <=> (Z)-But-2-ene-1,2,3-tricarboxylate + H2O (R04425, EC 4.2.1.99). Catalysed by aconitate hydratase 2 / 2-methylisocitrate dehydratase: acnB (E3U44_11255).
  (2S,3R)-3-Hydroxybutane-1,2,3-tricarboxylate <=> Succinate. (2S,3R)-3-Hydroxybutane-1,2,3-tricarboxylate <=> Pyruvate + Succinate (R00409, EC 4.1.3.30). Catalysed by methylisocitrate lyase: prpB (E3U44_17260).
  Propanoyl-CoA <=> Propionyladenylate. Propionyladenylate + CoA <=> AMP + Propanoyl-CoA (R00926, EC 6.2.1.1). Catalysed by acetyl-CoA synthetase: acs (E3U44_10585).
  Propionyladenylate <=> Propanoate. ATP + Propanoate <=> Diphosphate + Propionyladenylate (R01354, EC 6.2.1.1). Catalysed by acetyl-CoA synthetase: acs.
  Thiamin diphosphate + 2-Oxobutanoate => 2-(alpha-Hydroxypropyl)thiamine diphosphate. 2-Oxobutanoate + Thiamin diphosphate <=> 2-(alpha-Hydroxypropyl)thiamine diphosphate + CO2 (R10996, EC 1.2.4.4). Catalysed by 2-oxoisovalerate dehydrogenase E1 component subunit alpha: pdhA (E3U44_17230); 2-oxoisovalerate dehydrogenase E1 component subunit beta: E3U44_17235.
  2-(alpha-Hydroxypropyl)thiamine diphosphate + Enzyme N6-(lipoyl)lysine <=> Enzyme N6-(S-propyldihydrolipoyl)lysine + Thiamin diphosphate (R10997, EC 1.2.4.4). Catalysed by 2-oxoisovalerate dehydrogenase E1 component subunit alpha: pdhA; 2-oxoisovalerate dehydrogenase E1 component subunit beta: E3U44_17235.
  Enzyme N6-(S-propyldihydrolipoyl)lysine => Enzyme N6-(dihydrolipoyl)lysine + Propanoyl-CoA. Propanoyl-CoA + Enzyme N6-(dihydrolipoyl)lysine <=> CoA + Enzyme N6-(S-propyldihydrolipoyl)lysine (R10998, EC 2.3.1.168). Catalysed by 2-oxoisovalerate dehydrogenase E2 component (dihydrolipoyl transacylase): E3U44_17240.
  Enzyme N6-(dihydrolipoyl)lysine => Enzyme N6-(lipoyl)lysine. Enzyme N6-(dihydrolipoyl)lysine + NAD+ <=> Enzyme N6-(lipoyl)lysine + NADH + H+ (R07618, EC 1.8.1.4). Catalysed by dihydrolipoyl dehydrogenase: lpdA (E3U44_11640), E3U44_11230, lpdA (E3U44_03625).
  Propanoate <=> Propanoyl phosphate. ATP + Propanoate <=> ADP + Propanoyl phosphate (R01353, EC 2.7.2.1). Catalysed by acetate kinase: E3U44_13400.
  Propenoyl-CoA => Propanoyl-CoA. Propanoyl-CoA + NADP+ <=> Propenoyl-CoA + NADPH + H+ (R00919, EC 1.3.1.-). Catalysed by acrylyl-CoA reductase (NADPH): E3U44_09735.
  Acetyl-CoA => Malonyl-CoA. ATP + Acetyl-CoA + HCO3- <=> ADP + Orthophosphate + Malonyl-CoA (R00742, EC 6.4.1.2). Catalysed by acetyl-CoA carboxylase, biotin carboxylase subunit: accC (E3U44_02305); acetyl-CoA carboxylase carboxyl transferase subunit alpha: E3U44_10495; acetyl-CoA carboxylase carboxyl transferase subunit beta: E3U44_13850; acetyl-CoA carboxylase biotin carboxyl carrier protein: E3U44_02300.
  Succinate <=> Succinyl-CoA. ATP + Succinate + CoA <=> ADP + Orthophosphate + Succinyl-CoA (R00405, EC 6.2.1.5). Catalysed by succinyl-CoA synthetase alpha subunit: sucD (E3U44_01260); succinyl-CoA synthetase beta subunit: sucC (E3U44_01265).

[Modules complete in this genome]
  Methylcitrate cycle (M00982)
